apigeninidin 5-O-glucoside biosynthesis

Organism: Catharanthus roseus
Source: CroseusCyc enzyme list, placed on PMN pathways by enzyme name (computationally predicted pathway/genome database)

Reaction steps:
1. (2S)-naringenin + NADPH + H+ => apiforol + NADP+ (EC 1.1.1.234; RXN-14425)
   no enzyme is linked to this step in the database
2. apiforol + 2-oxoglutarate + dioxygen => apigeninidin + succinate + CO2 + 2 H2O (EC 1.14.20.-; RXN-14426)
   no enzyme is linked to this step in the database
3. UDP-α-D-glucose + apigeninidin => apigeninidin 5-O-glucoside + UDP + H+ (EC 2.4.1.-; RXN-14427)
   enzyme: apigeninidin 5-O-glucosyltransferase, encoded by CRO_105108, CRO_105111

Genes (2): CRO_105108, CRO_105111

Identifier: PWY-7253
Pathway class: Anthocyanin Biosynthesis
Linked pathways: (2S)-naringenin -> luteolin biosynthesis
Expected taxonomic range: Viridiplantae
Expected taxonomic range: Viridiplantae
References: PMID 11402179, 15944692, 16832053, 12667486, 20458497

Summary (from the reference record of this pathway):
Anthocyanins can be divided in two groups, the common 3-hydroxyanthocyanins which bear a hydroxyl group at the 3-position of the C-ring and the rare 3-deoxyanthocyanidins which are lacking this hydroxyl group. 3-Deoxyanthocyanidins are found mostly in mosses and ferns and have been reported in higher plants especially in the New World angiosperm families Gesneriaceae and Bignoniaceae and some members of the Poaceae such as maize, sorghum and sugarcane. In the highly developed Gesneriaceae species the 3-deoxyanthocyanidins are mostly involved in providing orange-red to scarlet flower colors which have been discussed as attractants for bird pollinators. In addition, they are known to be induced as phytoalexins in response to pathogenic attacks in apple and sorghum [PMID 12667486]. The occurrence of the 3-deoxyanthocyanidins apigeninidin (this pathway) and luteolinidin has been reported from petals of Sinningia cardinalis and silk tissue of maize. Both 3-deoxyanthocyanidins are precursors to the corresponding 5-O-glucosides, i.e. apigeninidin 5-O-glucoside (this pathway) and luteolinidin 5-O-glucoside (see luteolinidin 5-O-glucoside biosynthesis) and the polymerized phlobaphenes in maize [PMID 11402179]. The first committed step of the pathway is the reduction of the respective flavanones forming flavan 4-ols. The structures of the flavan 4-ols have been questioned and a retrodihydrochalcone structure (2,4,4',6-tetrahydroxydihydrochalcone) proposed instead. However, further research is needed to address this question in more detail. Naringenin is the flavanone that starts the apigeninidin 5-O-glucoside biosynthesis. The flavanone 4-reductase catalyzing this reaction has been purified and characterized from Sinningia and maize. It could be demonstrated that the enzyme had a dual activity as it also accepted dihydroflavonols, hence acted as dihydroflavonol 4-reductase (DFR)/flavanone 4-reductase (FNR). The formation of 3-deoxyanthocyanins is influenced by the activity of the flavonoid 3-hydroxylase (F3H), an enzyme involved in the formation of 3-hydroxyanthocyanins, which also competes for the available flavanones. Is the F3H inhibited, e.g in prohexadione-calcium treated Malus [PMID 12667486] or naturally absent or suppressed in certain genotypes the flavanone 4-reductase directs the substrate flow towards the 3-deoxyanthocyanin biosynthesis as no flavan-3,4-diols are available for the dihydroflavonol 4-reductase to act on. The specific anthocyanidin synthase activity which converts the flavanones (here apiforol) to the 3-deoxyanthocyanidins, i.e. apigeninidin has been shown to be expressed in petals of Sinningia but has not yet been purified and characterized. The final step in the pathway is the formation of the 5-O-glucosides which is catalyzed by the 3-deoxyanthocyanin 5-Oglucosyltransferase. This enzyme has been identified and biochemically characterized in petals of Sinningia cardinalis and shown to be very specific for the 3-deoxyanthocyanidins luteolinidin and apigeninidin (this pathway) because it did not accept any other flavonoid substrates (flavonols, flavones, flavanones, 3-hydroxyanthocyanidins) [PMID 20458497]. It has been classified as an UGT88 enzyme, a phylogenetic clade which involves anthocyanidin 5,3-O-glycosyltransferase (see rose anthocyanin biosynthesis I (via cyanidin 5-O-β-D-glucoside)) [PMID 15944692] and chalcone 4'-O-glucosyltransferase (see aurone biosynthesis) [PMID 16832053].
